Pathway: Aminoacyl-tRNA biosynthesis - Microbacterium foliorum
KEGG pathway mfol00970
Organism: Microbacterium foliorum (Prokaryotes > Bacteria > Actinomycetota > Microbacterium)
Projected from a reference pathway through KEGG orthologs, so not all of it need apply to this organism.
Class: Genetic Information Processing > Translation

Reactions:
* L-Tyrosine => L-Tyrosyl-tRNA(Tyr). ATP + L-Tyrosine + tRNA(Tyr) <=> AMP + Diphosphate + L-Tyrosyl-tRNA(Tyr) (R02918, EC 6.1.1.1). Catalysed by tyrosyl-tRNA synthetase: DXT68_10955.
* L-Alanine => L-Alanyl-tRNA. ATP + L-Alanine + tRNA(Ala) <=> AMP + Diphosphate + L-Alanyl-tRNA (R03038, EC 6.1.1.7). Catalysed by alanyl-tRNA synthetase: DXT68_06740, DXT68_08505.
* L-Arginine => L-Arginyl-tRNA(Arg). ATP + L-Arginine + tRNA(Arg) <=> AMP + Diphosphate + L-Arginyl-tRNA(Arg) (R03646, EC 6.1.1.19). Catalysed by arginyl-tRNA synthetase: DXT68_06550.
* L-Asparaginyl-tRNA(Asn) => L-Aspartyl-tRNA(Asn). L-Asparaginyl-tRNA(Asn) + L-Glutamate + Orthophosphate + ADP <=> L-Aspartyl-tRNA(Asn) + L-Glutamine + ATP + H2O (R04212, EC 6.3.5.6). Catalysed by aspartyl-tRNA(Asn)/glutamyl-tRNA(Gln) amidotransferase subunit A: DXT68_07780; aspartyl-tRNA(Asn)/glutamyl-tRNA(Gln) amidotransferase subunit B: DXT68_07785; aspartyl-tRNA(Asn)/glutamyl-tRNA(Gln) amidotransferase subunit C: DXT68_07775.
* L-Cysteine => L-Cysteinyl-tRNA(Cys). ATP + L-Cysteine + tRNA(Cys) <=> AMP + Diphosphate + L-Cysteinyl-tRNA(Cys) (R03650, EC 6.1.1.16). Catalysed by cysteinyl-tRNA synthetase: DXT68_12450.
* Glutaminyl-tRNA => L-Glutamyl-tRNA(Gln). Glutaminyl-tRNA + L-Glutamate + Orthophosphate + ADP <=> L-Glutamyl-tRNA(Gln) + L-Glutamine + ATP + H2O (R03905, EC 6.3.5.7). Catalysed by aspartyl-tRNA(Asn)/glutamyl-tRNA(Gln) amidotransferase subunit A: DXT68_07780; aspartyl-tRNA(Asn)/glutamyl-tRNA(Gln) amidotransferase subunit B: DXT68_07785; aspartyl-tRNA(Asn)/glutamyl-tRNA(Gln) amidotransferase subunit C: DXT68_07775.
* Glycine => Glycyl-tRNA(Gly). ATP + Glycine + tRNA(Gly) <=> AMP + Diphosphate + Glycyl-tRNA(Gly) (R03654, EC 6.1.1.14). Catalysed by glycyl-tRNA synthetase: DXT68_15305; glycyl-tRNA synthetase: DXT68_09740.
* L-Histidine => L-Histidyl-tRNA(His). ATP + L-Histidine + tRNA(His) <=> AMP + Diphosphate + L-Histidyl-tRNA(His) (R03655, EC 6.1.1.21). Catalysed by histidyl-tRNA synthetase: DXT68_05240.
* L-Isoleucine => L-Isoleucyl-tRNA(Ile). ATP + L-Isoleucine + tRNA(Ile) <=> AMP + Diphosphate + L-Isoleucyl-tRNA(Ile) (R03656, EC 6.1.1.5). Catalysed by isoleucyl-tRNA synthetase: DXT68_10110.
* L-Leucine => L-Leucyl-tRNA. ATP + L-Leucine + tRNA(Leu) <=> AMP + Diphosphate + L-Leucyl-tRNA (R03657, EC 6.1.1.4). Catalysed by leucyl-tRNA synthetase: DXT68_09930.
* L-Lysine => L-Lysyl-tRNA. ATP + L-Lysine + tRNA(Lys) <=> AMP + Diphosphate + L-Lysyl-tRNA (R03658, EC 6.1.1.6). Catalysed by lysyl-tRNA synthetase, class II: lysS (DXT68_03055).
* L-Methionine => L-Methionyl-tRNA. ATP + L-Methionine + tRNA(Met) <=> AMP + Diphosphate + L-Methionyl-tRNA (R03659, EC 6.1.1.10). Catalysed by methionyl-tRNA synthetase: DXT68_11715.
* L-Methionyl-tRNA + 10-Formyltetrahydrofolate <=> Tetrahydrofolate + N-Formylmethionyl-tRNA (R03940, EC 2.1.2.9). Catalysed by methionyl-tRNA formyltransferase: fmt (DXT68_08385).
* L-Phenylalanine => L-Phenylalanyl-tRNA(Phe). ATP + L-Phenylalanine + tRNA(Phe) <=> AMP + Diphosphate + L-Phenylalanyl-tRNA(Phe) (R03660, EC 6.1.1.20). Catalysed by phenylalanyl-tRNA synthetase alpha chain: DXT68_11025; phenylalanyl-tRNA synthetase beta chain: DXT68_11020.
* L-Proline => L-Prolyl-tRNA(Pro). ATP + L-Proline + tRNA(Pro) <=> AMP + Diphosphate + L-Prolyl-tRNA(Pro) (R03661, EC 6.1.1.15). Catalysed by prolyl-tRNA synthetase: DXT68_06760.
* L-Serine => L-Seryl-tRNA(Ser). ATP + L-Serine + tRNA(Ser) <=> AMP + Diphosphate + L-Seryl-tRNA(Ser) (R03662, EC 6.1.1.11). Catalysed by seryl-tRNA synthetase: DXT68_03080.
* L-Threonine => L-Threonyl-tRNA(Thr). ATP + L-Threonine + tRNA(Thr) <=> AMP + Diphosphate + L-Threonyl-tRNA(Thr) (R03663, EC 6.1.1.3). Catalysed by threonyl-tRNA synthetase: DXT68_08660.
* L-Tryptophan => L-Tryptophanyl-tRNA(Trp). ATP + L-Tryptophan + tRNA(Trp) <=> AMP + Diphosphate + L-Tryptophanyl-tRNA(Trp) (R03664, EC 6.1.1.2). Catalysed by tryptophanyl-tRNA synthetase: trpS (DXT68_10715), trpS (DXT68_11520).
* L-Valine => L-Valyl-tRNA(Val). ATP + L-Valine + tRNA(Val) <=> AMP + Diphosphate + L-Valyl-tRNA(Val) (R03665, EC 6.1.1.9). Catalysed by valyl-tRNA synthetase: valS (DXT68_10140).
* L-Aspartate => L-Aspartyl-tRNA(Asp). tRNA(Asp) + L-Aspartate + ATP <=> L-Aspartyl-tRNA(Asp) + Diphosphate + AMP (R05577, EC 6.1.1.12). Catalysed by aspartyl-tRNA synthetase: DXT68_03805.
* L-Glutamate => L-Glutamyl-tRNA(Glu). tRNA(Glu) + L-Glutamate + ATP <=> L-Glutamyl-tRNA(Glu) + Diphosphate + AMP (R05578, EC 6.1.1.17). Catalysed by glutamyl-tRNA synthetase: DXT68_07310.
* L-Serine => L-Seryl-tRNA(Sec). ATP + L-Serine + tRNA(Sec) <=> AMP + Diphosphate + L-Seryl-tRNA(Sec) (R08218, EC 6.1.1.11). Catalysed by seryl-tRNA synthetase: DXT68_03080.

Other genes on the map:
* DXT68_00060: tRNA-Ala [K14218]
* DXT68_12130: tRNA-Ala [K14218]
* DXT68_09980: tRNA-Ala [K14218]
* DXT68_03370: tRNA-Arg [K14219]
* DXT68_07835: tRNA-Arg [K14219]
* DXT68_06540: tRNA-Arg [K14219]
* DXT68_12260: tRNA-Arg [K14219]
* DXT68_09630: tRNA-Asn [K14220]
* DXT68_02965: tRNA-Asp [K14221]
* DXT68_08710: tRNA-Cys [K14222]
* DXT68_11585: tRNA-Gln [K14223]
* DXT68_07315: tRNA-Gln [K14223]
* DXT68_02970: tRNA-Glu [K14224]
* DXT68_07360: tRNA-Glu [K14224]
* DXT68_10210: tRNA-Gly [K14225]
* DXT68_15805: tRNA-Gly [K14225]
* DXT68_08715: tRNA-Gly [K14225]
* DXT68_07825: tRNA-His [K14226]
* DXT68_00055: tRNA-Ile [K14227]
* DXT68_05335: tRNA-Leu [K14228]
* DXT68_00160: tRNA-Leu [K14228]
* DXT68_11210: tRNA-Leu [K14228]
* DXT68_08295: tRNA-Leu [K14228]
* DXT68_08105: tRNA-Leu [K14228]
* DXT68_07180: tRNA-Lys [K14229]
* DXT68_12575: tRNA-Lys [K14229]
* DXT68_05905: tRNA-Met [K14230]
* DXT68_07930: tRNA-Met [K14230]
* DXT68_04200: tRNA-Met [K14230]
* DXT68_02960: tRNA-Phe [K14231]
* DXT68_10205: tRNA-Pro [K14232]
* DXT68_10810: tRNA-Pro [K14232]
* DXT68_12685: tRNA-Pro [K14232]
* DXT68_03090: tRNA-Ser [K14233]
* DXT68_14355: tRNA-Ser [K14233]
* DXT68_03215: tRNA-Ser [K14233]
* DXT68_12800: tRNA-Ser [K14233]
* DXT68_12420: tRNA-Thr [K14234]
* DXT68_12605: tRNA-Thr [K14234]
* DXT68_04195: tRNA-Thr [K14234]
* DXT68_12945: tRNA-Trp [K14235]
* DXT68_04000: tRNA-Tyr [K14236]
* DXT68_08720: tRNA-Val [K14237]
* DXT68_08705: tRNA-Val [K14237]
* DXT68_09350: tRNA-Val [K14237]
